A KEGG organism pathway
Organism: Shewanella baltica OS195 (Prokaryotes > Bacteria > other Gammaproteobacteria > Shewanella)
The steps and any description are KEGG's general ones. This genome's genes are matched to them by orthology.

Reaction sequence 1:
1) Phosphatidate => CDP-diacylglycerol. CTP + Phosphatidate <=> Diphosphate + CDP-diacylglycerol (R01799, EC 2.7.7.41). Catalysed by phosphatidate cytidylyltransferase: Sbal195_1486.
2) CDP-diacylglycerol => Phosphatidylserine. CDP-diacylglycerol + L-Serine <=> CMP + Phosphatidylserine (R01800, EC 2.7.8.8). Catalysed by CDP-diacylglycerol---serine O-phosphatidyltransferase: Sbal195_2385; CDP-diacylglycerol---serine O-phosphatidyltransferase: Sbal195_1123.
3) Phosphatidylserine => Phosphatidylethanolamine. Phosphatidylserine <=> Phosphatidylethanolamine + CO2 (R02055, EC 4.1.1.65). Catalysed by phosphatidylserine decarboxylase: Sbal195_3902.

Further reactions:
* 1,2-Diacyl-sn-glycerol => Phosphatidate. ATP + 1,2-Diacyl-sn-glycerol <=> ADP + Phosphatidate (R02240, EC 2.7.1.107). Catalysed by diacylglycerol kinase (ATP): Sbal195_1885.
* Phosphatidylcholine => 1-Acyl-sn-glycero-3-phosphocholine. Phosphatidylcholine + H2O <=> 1-Acyl-sn-glycero-3-phosphocholine + Fatty acid (R01315, EC 3.1.1.4). Catalysed by phospholipase A1/A2: Sbal195_0960.
* Phosphatidylcholine => 2-Acyl-sn-glycero-3-phosphocholine. Phosphatidylcholine + H2O <=> 2-Acyl-sn-glycero-3-phosphocholine + Fatty acid (R01316, EC 3.1.1.32). Catalysed by phospholipase A1/A2: Sbal195_0960.
* sn-Glycero-3-phosphocholine => sn-Glycerol 3-phosphate + Choline. sn-Glycero-3-phosphocholine + H2O <=> Choline + sn-Glycerol 3-phosphate (R01030, EC 3.1.4.46). Catalysed by glycerophosphoryl diester phosphodiesterase: Sbal195_0095, Sbal195_3775, Sbal195_3905.
* sn-Glycerol 3-phosphate <=> Glycerone phosphate. sn-Glycerol 3-phosphate + NAD+ <=> Glycerone phosphate + NADH + H+ (R00842, EC 1.1.1.94). Catalysed by glycerol-3-phosphate dehydrogenase (NAD(P)+): Sbal195_0050.
* 1-Acyl-sn-glycerol 3-phosphate => Phosphatidate. Phosphatidate + CoA <=> 1-Acyl-sn-glycerol 3-phosphate + Acyl-CoA (R02241, EC 2.3.1.51). Catalysed by 1-acyl-sn-glycerol-3-phosphate acyltransferase: Sbal195_3922.
* sn-Glycerol 3-phosphate <=> Glycerone phosphate. sn-Glycerol 3-phosphate + NADP+ <=> Glycerone phosphate + NADPH + H+ (R00844, EC 1.1.1.94). Catalysed by glycerol-3-phosphate dehydrogenase (NAD(P)+): Sbal195_0050.
* sn-Glycerol 3-phosphate <=> Glycerone phosphate. sn-Glycerol 3-phosphate + FAD <=> Glycerone phosphate + FADH2 (R00848, EC 1.1.5.3). Catalysed by glycerol-3-phosphate dehydrogenase: Sbal195_3620.
* sn-Glycerol 3-phosphate => 1-Acyl-sn-glycerol 3-phosphate. sn-Glycerol 3-phosphate + Acyl-CoA <=> 1-Acyl-sn-glycerol 3-phosphate + CoA (R00851, EC 2.3.1.15). Catalysed by glycerol-3-phosphate O-acyltransferase: Sbal195_4308.
* sn-Glycerol 3-phosphate => 1-Acyl-sn-glycerol 3-phosphate. Acyl phosphate + sn-Glycerol 3-phosphate <=> 1-Acyl-sn-glycerol 3-phosphate + Orthophosphate (R12241, EC 2.3.1.275). Catalysed by acyl phosphate:glycerol-3-phosphate acyltransferase: Sbal195_1226.
* Phosphatidylserine => 2-Acyl-sn-glycero-3-phosphoserine. Phosphatidylserine + H2O <=> 2-Acyl-sn-glycero-3-phosphoserine + Fatty acid (R04034, EC 3.1.1.32). Catalysed by phospholipase A1/A2: Sbal195_0960.
* Phosphatidylethanolamine => 1-Acyl-sn-glycero-3-phosphoethanolamine. Phosphatidylethanolamine + H2O <=> 1-Acyl-sn-glycero-3-phosphoethanolamine + Fatty acid (R02053, EC 3.1.1.4). Catalysed by phospholipase A1/A2: Sbal195_0960.
* sn-Glycero-3-phosphoethanolamine => Ethanolamine + sn-Glycerol 3-phosphate. sn-Glycero-3-phosphoethanolamine + H2O <=> Ethanolamine + sn-Glycerol 3-phosphate (R01470, EC 3.1.4.46). Catalysed by glycerophosphoryl diester phosphodiesterase: Sbal195_0095, Sbal195_3775, Sbal195_3905.
* Phosphatidylethanolamine => 2-Acyl-sn-glycero-3-phosphoethanolamine. Phosphatidylethanolamine + H2O <=> 2-Acyl-sn-glycero-3-phosphoethanolamine + Fatty acid (R02054, EC 3.1.1.32). Catalysed by phospholipase A1/A2: Sbal195_0960.
* CDP-diacylglycerol => Phosphatidylglycerophosphate. CDP-diacylglycerol + sn-Glycerol 3-phosphate <=> CMP + Phosphatidylglycerophosphate (R01801, EC 2.7.8.5). Catalysed by CDP-diacylglycerol---glycerol-3-phosphate 3-phosphatidyltransferase: Sbal195_2675.
* Phosphatidylglycerophosphate => Phosphatidylglycerol. Phosphatidylglycerophosphate + H2O <=> Phosphatidylglycerol + Orthophosphate (R02029, EC 3.1.3.27). Catalysed by phosphatidylglycerophosphatase A: Sbal195_3297; phosphatidylglycerophosphatase B: Sbal195_4113.

Other genes on the map:
* Sbal195_4496: alpha/beta hydrolase fold [K01048; EC 3.1.1.5]

Name of this pathway: Glycerophospholipid metabolism - Shewanella baltica OS195
KEGG pathway sbn00564
Class: Metabolism > Lipid metabolism

Modules complete in this genome:
* Phosphatidylethanolamine (PE) biosynthesis, PA => PS => PE (M00093)
